# RNA processing > ribonuclease activities

Organism: Zostera marina
Source: MapMan bin assignment (PLAZA 5.0)

RNA processing > ribonuclease activities > endoribonuclease (RNase Z) (5):
Zosma02g17420, Zosma01g21040, Zosma01g21060, Zosma04g06650, Zosma03g14360

RNA processing > ribonuclease activities > protein-only ribonuclease (RNase P) (3):
Zosma02g18610 Zosma04g24060 Zosma05g04030

RNA processing > ribonuclease activities > RNA-dependent RNase P complex (12):
Zosma01g04470, Zosma01g13960, Zosma01g30020, Zosma01g30290, Zosma03g08220, Zosma03g21360, Zosma04g03090, Zosma04g25760, Zosma04g26010, Zosma05g01100, Zosma06g07060, Zosma06g11570

Identifier: 16.6
Parent bin: RNA processing
Child terms with annotated genes: RNA processing > ribonuclease activities > endoribonuclease (RNase Z) (5); RNA processing > ribonuclease activities > protein-only ribonuclease (RNase P) (3); RNA processing > ribonuclease activities > RNA-dependent RNase P complex (12)
